A KEGG organism pathway
Organism: Methanobrevibacter ruminantium (Prokaryotes > Archaea > Methanobacteriota > Methanobrevibacter)
Derived from the reference map by orthology, which does not show that the pathway is active here.

Reactions
L-Leucine <=> 4-Methyl-2-oxopentanoate. L-Leucine + 2-Oxoglutarate <=> 4-Methyl-2-oxopentanoate + L-Glutamate (R01090, EC 2.6.1.42). Catalysed by branched-chain amino acid aminotransferase: ilvE (mru_2107).
Enzyme N6-(dihydrolipoyl)lysine => Enzyme N6-(lipoyl)lysine. Enzyme N6-(dihydrolipoyl)lysine + NAD+ <=> Enzyme N6-(lipoyl)lysine + NADH + H+ (R07618, EC 1.8.1.4). Catalysed by dihydrolipoyl dehydrogenase: gor1 (mru_0472).
4-Methyl-2-oxopentanoate => 3-Methylbutanoyl-CoA. 4-Methyl-2-oxopentanoate + CoA + 2 Oxidized ferredoxin <=> 3-Methylbutanoyl-CoA + CO2 + 2 Reduced ferredoxin + H+ (R08566, EC 1.2.7.7). Catalysed by 2-oxoisovalerate ferredoxin oxidoreductase alpha subunit: vorA (mru_1432); 2-oxoisovalerate ferredoxin oxidoreductase beta subunit: vorB (mru_1431); 2-oxoisovalerate ferredoxin oxidoreductase delta subunit: vorC (mru_1433).
(2S,3S)-3-Hydroxy-2-methylbutanoyl-CoA <=> 2-Methylacetoacetyl-CoA. (2S,3S)-3-Hydroxy-2-methylbutanoyl-CoA + NAD+ <=> 2-Methylacetoacetyl-CoA + NADH + H+ (R04203, EC 1.1.1.35). Catalysed by 3-hydroxyacyl-CoA dehydrogenase: hbd (mru_0990).
Acetyl-CoA <=> Acetoacetyl-CoA. 2 Acetyl-CoA <=> CoA + Acetoacetyl-CoA (R00238, EC 2.3.1.9). Catalysed by acetyl-CoA C-acetyltransferase: mru_1639.
Acetyl-CoA + Acetoacetyl-CoA => (S)-3-Hydroxy-3-methylglutaryl-CoA. (S)-3-Hydroxy-3-methylglutaryl-CoA + CoA <=> Acetyl-CoA + H2O + Acetoacetyl-CoA (R01978, EC 2.3.3.10). Catalysed by hydroxymethylglutaryl-CoA synthase: mru_1640.
L-Valine <=> 3-Methyl-2-oxobutanoic acid. L-Valine + 2-Oxoglutarate <=> 3-Methyl-2-oxobutanoic acid + L-Glutamate (R01214, EC 2.6.1.42). Catalysed by branched-chain amino acid aminotransferase: ilvE.
3-Methyl-2-oxobutanoic acid => 2-Methylpropanoyl-CoA. 3-Methyl-2-oxobutanoic acid + CoA + 2 Oxidized ferredoxin <=> 2-Methylpropanoyl-CoA + CO2 + 2 Reduced ferredoxin + H+ (R07160, EC 1.2.7.7). Catalysed by 2-oxoisovalerate ferredoxin oxidoreductase alpha subunit: vorA; 2-oxoisovalerate ferredoxin oxidoreductase beta subunit: vorB; 2-oxoisovalerate ferredoxin oxidoreductase delta subunit: vorC.
(S)-3-Methyl-2-oxopentanoic acid => (S)-2-Methylbutanoyl-CoA. (S)-3-Methyl-2-oxopentanoic acid + CoA + 2 Oxidized ferredoxin <=> (S)-2-Methylbutanoyl-CoA + CO2 + 2 Reduced ferredoxin + H+ (R08567, EC 1.2.7.7). Catalysed by 2-oxoisovalerate ferredoxin oxidoreductase alpha subunit: vorA; 2-oxoisovalerate ferredoxin oxidoreductase beta subunit: vorB; 2-oxoisovalerate ferredoxin oxidoreductase delta subunit: vorC.
L-Isoleucine <=> (S)-3-Methyl-2-oxopentanoic acid. L-Isoleucine + 2-Oxoglutarate <=> (S)-3-Methyl-2-oxopentanoic acid + L-Glutamate (R02199, EC 2.6.1.42). Catalysed by branched-chain amino acid aminotransferase: ilvE.

This pathway is Valine, leucine and isoleucine degradation - Methanobrevibacter ruminantium.
KEGG pathway mru00280
Class: Metabolism > Amino acid metabolism
